Organism: Zea mays CML52
Source: MaizeGDB_E2P2_CML52 E2P2 pathway table (computationally predicted pathway/genome database)

Reaction steps:
1. L-fucopyranose + ATP => β-L-fucose 1-phosphate + ADP + H+ (EC 2.7.1.52)
   enzyme: fucokinase, encoded by Zm00019ab001370
2. H+ + β-L-fucose 1-phosphate + GTP => GDP-β-L-fucose + diphosphate (EC 2.7.7.30)
   enzyme: fucose-1-phosphate guanylyltransferase, encoded by Zm00019ab001370

Genes (1): Zm00019ab001370

This is the pathway GDP-L-fucose biosynthesis II (from L-fucose)

Identifier: PWY-6
Synonyms: GDP-L-fucose biosynthesis (salvage pathway)
Pathway class: GDP-sugar Biosynthesis
Evidence in the reference record: author statement, experimental
References: PMID 5704313

Summary (from the reference record of this pathway):
General Information: L-Fucose is an important monosaccharide found in a diverse array of organisms. It is a carbohydrate component of bacterial lipopolysaccharides, mammalian and plant glycoproteins (such as the human antigenic glycoproteins or glycolipids of erythrocyte membranes) and various plant cell wall polysaccharides. It is found in xyloglucans and rhamnogalacturonans I and II. Fucosylation is performed by fucosyltransferases which require the activated form GDP-L-fucose (GDP-Fuc) as the donor substrate. The formation of UDP-Fuc occurs via two routes: a) a salvage pathway leading to the formation of UDP-Fuc from free L-fucose (this pathway), and b) a de novo synthesis route from GDP-D-mannose (GDP-L-fucose biosynthesis I (from GDP-D-mannose)). In plants, biosynthesis of GDP-L-fucose is thought to occur mainly through de novo synthesis. The primary role of the sugar salvage pathways is presumed to be in the recycling of sugars derived from the turnover of macromolecules such as polysaccharides, galactolipids and proteoglycans, which have sugar components. Although the presence of GDP-L-fucose pyrophosphorylase activity in sycamore cell cultures and corn roots has been suggested [PMID 5704313, 646802] no enzyme of this pathway have yet been described in plants.
